# Methane metabolism - Citrobacter sp. TSA-1
KEGG pathway cib00680
Organism: Citrobacter sp. TSA-1 (Prokaryotes > Bacteria > Enterobacteria > Citrobacter)
The steps and any description are KEGG's general ones. This genome's genes are matched to them by orthology.
Class: Metabolism > Energy metabolism

Methane is metabolized principally by methanotrophs and methanogens in the global carbon cycle. Methanotrophs consume methane as the only source of carbon, while methanogens produce methane as a metabolic byproduct. Methylotrophs, which are microorganisms that can obtain energy for growth by oxidizing one-carbon compounds, such as methanol and methane, are situated between methanotrophs and methanogens. Methanogens can obtain energy for growth by converting a limited number of substrates to methane under anaerobic conditions. Three types of methanogenic pathways are known: CO2 to methane, methanol to methane, and acetate to methane. Methanogens use 2-mercaptoethanesulfonate (CoM; coenzyme M) as the terminal methyl carrier in methanogenesis and have four enzymes for CoM biosynthesis. Coenzyme B-Coenzyme M heterodisulfide reductase (Hdr), requiring for the final reaction steps of methanogenic pathway, is divided into two types: cytoplasmic HdrABC in most methanogens and membrane-bound HdrED in Methanosarcina species. In methanotrophs and methyltrophs methane is oxidized to form formaldehyde, which is at the diverging point for further oxidation to CO2 for energy source and assimilation for biosynthesis. There are three pathways that convert formaldehyde to C2 or C3 compounds: serine pathway, ribulose monophosphate pathway, and xylulose monophosphate pathway. The first two pathways are found in prokaryotes and the third is found in yeast. As a special case of methylotrophs, various amines can be used as carbon sources in trimethylamine metabolism.

## Serine biosynthesis, glycerate-3P => serine (module M00020, complete in this genome)
(1) 3-Phospho-D-glycerate => 3-Phosphonooxypyruvate. 3-Phospho-D-glycerate + NAD+ <=> 3-Phosphonooxypyruvate + NADH + H+ (R01513, EC 1.1.1.95). Catalysed by D-3-phosphoglycerate dehydrogenase / 2-oxoglutarate reductase: serA (HF677_004065).
(2) 3-Phosphonooxypyruvate => O-Phospho-L-serine. O-Phospho-L-serine + 2-Oxoglutarate <=> 3-Phosphonooxypyruvate + L-Glutamate (R04173, EC 2.6.1.52). Catalysed by phosphoserine aminotransferase: serC (HF677_015300).
(3) O-Phospho-L-serine => L-Serine. O-Phospho-L-serine + H2O <=> L-Serine + Orthophosphate (R00582, EC 3.1.3.3). Catalysed by phosphoserine phosphatase: serB (HF677_020035).

## Formaldehyde assimilation, xylulose monophosphate pathway (module M00344, partly present)
(1) Formaldehyde => Glycerone. Reaction R01440. No gene is listed for this step.
(2) Glycerone => Glycerone phosphate. Reaction R01011. No gene is listed for this step.
(3) Glycerone phosphate <=> D-Fructose 1,6-bisphosphate. D-Fructose 1,6-bisphosphate <=> Glycerone phosphate + D-Glyceraldehyde 3-phosphate (R01068, EC 4.1.2.13). Catalysed by fructose-bisphosphate aldolase, class II: HF677_000360, HF677_000365, fbaA (HF677_004005), HF677_021870; fructose-bisphosphate aldolase, class I: fbaB (HF677_008605).
(4) D-Fructose 1,6-bisphosphate => D-Fructose 6-phosphate. D-Fructose 1,6-bisphosphate + H2O <=> D-Fructose 6-phosphate + Orthophosphate (R00762, EC 3.1.3.11). Catalysed by fructose-1,6-bisphosphatase II: yggF (HF677_003980), glpX (HF677_022705); fructose-1,6-bisphosphatase I: fbp (HF677_020810).

## Further reactions
  Glycine => L-Serine. 5,10-Methylenetetrahydrofolate + Glycine + H2O <=> Tetrahydrofolate + L-Serine (R00945, EC 2.1.2.1). Catalysed by glycine hydroxymethyltransferase: glyA (HF677_006300).
  2-Phospho-D-glycerate <=> Phosphoenolpyruvate. 2-Phospho-D-glycerate <=> Phosphoenolpyruvate + H2O (R00658, EC 4.2.1.11). Catalysed by enolase 1/2/3: eno (HF677_004700).
  Phosphoenolpyruvate => Oxaloacetate. Orthophosphate + Oxaloacetate <=> H2O + Phosphoenolpyruvate + CO2 (R00345, EC 4.1.1.31). Catalysed by phosphoenolpyruvate carboxylase: ppc (HF677_022540).
  Oxaloacetate => (S)-Malate. (S)-Malate + NAD+ <=> Oxaloacetate + NADH + H+ (R00342, EC 1.1.1.37). Catalysed by malate dehydrogenase: mdh (HF677_002240).
  Acetate <=> Acetyl phosphate. ATP + Acetate <=> ADP + Acetyl phosphate (R00315, EC 2.7.2.1). Catalysed by acetate kinase: ackA (HF677_007650).
  Acetyl phosphate <=> Acetyl-CoA. Acetyl-CoA + Orthophosphate <=> CoA + Acetyl phosphate (R00230, EC 2.3.1.8). Catalysed by phosphate acetyltransferase: pta (HF677_007645).
  Acetate <=> Acetyl-CoA. ATP + Acetate + CoA <=> AMP + Diphosphate + Acetyl-CoA (R00235, EC 6.2.1.1). Catalysed by acetyl-CoA synthetase: acs (HF677_021935).
  (2R)-3-Sulfolactate => 3-Sulfopyruvate. (2R)-3-Sulfolactate + NAD+ <=> 3-Sulfopyruvate + NADH + H+ (R07136, EC 1.1.1.37). Catalysed by malate dehydrogenase: mdh.
  D-Fructose 6-phosphate => D-Fructose 1,6-bisphosphate. ATP + D-Fructose 6-phosphate <=> ADP + D-Fructose 1,6-bisphosphate (R00756, EC 2.7.1.11). Catalysed by 6-phosphofructokinase 1: pfkA (HF677_022745); 6-phosphofructokinase 2: pfkB (HF677_013210).
  L-Serine => 5,10-Methylenetetrahydromethanopterin. L-Serine + 5,6,7,8-Tetrahydromethanopterin <=> 5,10-Methylenetetrahydromethanopterin + Glycine + H2O (R09099, EC 2.1.2.1). Catalysed by glycine hydroxymethyltransferase: glyA.
  2-Phospho-D-glycerate <=> 3-Phospho-D-glycerate (R01518, EC 5.4.2.11, 5.4.2.12). Catalysed by 2,3-bisphosphoglycerate-dependent phosphoglycerate mutase: gpmA (HF677_016050); 2,3-bisphosphoglycerate-independent phosphoglycerate mutase: gpmM (HF677_000565); 2,3-bisphosphoglycerate-dependent phosphoglycerate mutase: gpmB (HF677_020000).
  Formate => CO2. Formate + NAD+ <=> H+ + CO2 + NADH (R00519, EC 1.17.1.9). Catalysed by formate dehydrogenase major subunit: fdnG (HF677_022900); formate dehydrogenase iron-sulfur subunit: fdoH (HF677_022905); formate dehydrogenase subunit gamma: fdoI (HF677_022910).
  CO2 => Formate. CO2 + Hydrogen <=> Formate (R12754, EC 1.17.98.5). Catalysed by formate dehydrogenase (hydrogenase) / hydrogen-dependent carbon dioxide reductase: fdhF (HF677_013605), fdhF (HF677_021885).
  Pyruvate => Phosphoenolpyruvate. ATP + Pyruvate + H2O <=> AMP + Phosphoenolpyruvate + Orthophosphate (R00199, EC 2.7.9.2). Catalysed by pyruvate, water dikinase: ppsA (HF677_013045).
  S-(Hydroxymethyl)glutathione => S-Formylglutathione. S-(Hydroxymethyl)glutathione + NAD+ <=> S-Formylglutathione + NADH + H+ (R06983, EC 1.1.1.284). Catalysed by S-(hydroxymethyl)glutathione dehydrogenase / alcohol dehydrogenase: HF677_011430.
  S-Formylglutathione => Formate. S-Formylglutathione + H2O <=> Formate + Glutathione (R00527, EC 3.1.2.12). Catalysed by S-formylglutathione hydrolase: fghA (HF677_008345).
  Trimethylamine N-oxide => Trimethylamine. Trimethylamine + 2 Ferricytochrome c + H2O <=> Trimethylamine N-oxide + 2 Ferrocytochrome c + 2 H+ (R02560, EC 1.7.2.3). Catalysed by trimethylamine-N-oxide reductase (cytochrome c): torA (HF677_008205), torA (HF677_017205).

## Other genes on the map
  torC (HF677_008200): pentaheme c-type cytochrome TorC [K03532]
  torD (HF677_008210): molecular chaperone TorD [K03533]
  HF677_017190: cytochrome C [K07821]
  torD (HF677_017200): molecular chaperone TorD [K03533]
  torC (HF677_017210): pentaheme c-type cytochrome TorC [K03532]

## Compounds on the reference map, across all species
CO2; Pyruvate; Acetyl-CoA; Acetate; Oxaloacetate; Glycine; Glyoxylate; Formate; L-Serine; Formaldehyde; Phosphoenolpyruvate; L-Tyrosine; D-Fructose 6-phosphate; Tetrahydrofolate; Glycerone phosphate; D-Glyceraldehyde 3-phosphate; Methanol; 5,10-Methylenetetrahydrofolate; (S)-Malate; Hydroxypyruvate; Glycerone; 3-Phospho-D-glycerate; D-Ribulose 5-phosphate; Methylamine; Acetyl phosphate; D-Xylulose 5-phosphate; CO; D-Glycerate; 2-Oxoadipate; D-Fructose 1,6-bisphosphate; Tyramine; Dimethylamine; Trimethylamine; Sulfoacetaldehyde; 2-Phospho-D-glycerate; Methanofuran; Coenzyme F420; Formylmethanofuran; O-Phospho-L-serine; S-Formylglutathione; N-Methyl-L-glutamate; Reduced coenzyme F420; Trimethylamine N-oxide; 5,6,7,8-Tetrahydromethanopterin; 5-Formyl-5,6,7,8-tetrahydromethanopterin; Methane; 3-Phosphonooxypyruvate; Coenzyme M; 2-(Methylthio)ethanesulfonate; 5,10-Methenyltetrahydromethanopterin; L-Malyl-CoA; 5,10-Methylenetetrahydromethanopterin; 5-Methyl-5,6,7,8-tetrahydromethanopterin; Coenzyme B; 5-Amino-6-(1-D-ribitylamino)uracil; Coenzyme M 7-mercaptoheptanoylthreonine-phosphate heterodisulfide; 3-Sulfopyruvate; D-arabino-Hex-3-ulose 6-phosphate; (2R)-O-Phospho-3-sulfolactate; (2R)-3-Sulfolactate; S-(Hydroxymethyl)glutathione; (R)-(Homo)2-citrate; 2-Oxopimelate; 2-Oxosuberate; 7-Oxoheptanoic acid; 7-Mercaptoheptanoic acid; 7-Mercaptoheptanoylthreonine; (-)-threo-Iso(homo)2-citrate; (R)-(Homo)3-citrate; (-)-threo-Iso(homo)3-citrate; 5-Methyl-H4SPT; Tetrahydrosarcinapterin; Coenzyme F420-3; Coenzyme F420-1; Coenzyme F420-0; 7,8-Didemethyl-8-hydroxy-5-deazariboflavin; (2S)-Lactyl-2-diphospho-5'-guanosine; (2S)-2-Phospholactate; cis-(Homo)2-aconitate; cis-(Homo)3-aconitate; gamma-Glutamyltyramine; (5-Formylfuran-3-yl)methyl phosphate; [5-(Aminomethyl)furan-3-yl]methyl phosphate; [5-(Aminomethyl)furan-3-yl]methyl diphosphate; (4-{4-[2-(gamma-L-Glutamylamino)ethyl]phenoxymethyl}furan-2-yl)methanamine; 5-Amino-5-(4-hydroxybenzyl)-6-(D-ribitylimino)-5,6-dihydrouracil; Dehydro coenzyme F420-0; Enolpyruvoyl-2-diphospho-5'-guanosine

## Modules complete in this genome
  Serine biosynthesis, glycerate-3P => serine (M00020)

## Related pathways
  Glycolysis / Gluconeogenesis; Pentose phosphate pathway; Glycine, serine and threonine metabolism; Lysine biosynthesis; Glyoxylate and dicarboxylate metabolism; Other carbon fixation pathways; Riboflavin metabolism; Folate biosynthesis; Nitrogen metabolism; Sulfur metabolism
